Organism: Streptomyces xanthii. Proteins placed by automatic annotation (unreviewed entries).

Other members. Genes: IAG42_19925 (A0A7H1BA76)

Pathway: acetoin degradation (ketone degradation) in Streptomyces xanthii.
